MapMan bin: RNA processing > ribonuclease activities > RNase P ribonuclease activities > RNA-dependent RNase P complex
Species: Arabidopsis thaliana
Database: MapMan bin assignment (Mercator4 X4, Ensembl Plants 39)
Identifier: 16.5.1.2
Parent bin: RNA processing > ribonuclease activities > RNase P ribonuclease activities
Child terms with annotated genes: RNA processing > ribonuclease activities > RNase P ribonuclease activities > RNA-dependent RNase P complex > POP1 component (1); RNA processing > ribonuclease activities > RNase P ribonuclease activities > RNA-dependent RNase P complex > RPP30/POP2 component (1); RNA processing > ribonuclease activities > RNase P ribonuclease activities > RNA-dependent RNase P complex > RPP38/POP3 component (1); RNA processing > ribonuclease activities > RNase P ribonuclease activities > RNA-dependent RNase P complex > RPP29/POP4 component (1); RNA processing > ribonuclease activities > RNase P ribonuclease activities > RNA-dependent RNase P complex > RPP14/POP5 component (1); RNA processing > ribonuclease activities > RNase P ribonuclease activities > RNA-dependent RNase P complex > RPP25/POP6 | RPP20/POP7 component (3); RNA processing > ribonuclease activities > RNase P ribonuclease activities > RNA-dependent RNase P complex > RPP21 component (1)

RNA processing > ribonuclease activities > RNase P ribonuclease activities > RNA-dependent RNase P complex > POP1 component (1):
- POP1 (ribonuclease Ps)

RNA processing > ribonuclease activities > RNase P ribonuclease activities > RNA-dependent RNase P complex > RPP30/POP2 component (1):
- GAF1 (Polymerase/histidinol phosphatase-like protein)

RNA processing > ribonuclease activities > RNase P ribonuclease activities > RNA-dependent RNase P complex > RPP38/POP3 component (1):
- AT4G01790 (Ribosomal protein L7Ae/L30e/S12e/Gadd45 family protein)

RNA processing > ribonuclease activities > RNase P ribonuclease activities > RNA-dependent RNase P complex > RPP29/POP4 component (1):
POP4

RNA processing > ribonuclease activities > RNase P ribonuclease activities > RNA-dependent RNase P complex > RPP14/POP5 component (1):
EMB1687

RNA processing > ribonuclease activities > RNase P ribonuclease activities > RNA-dependent RNase P complex > RPP25/POP6 | RPP20/POP7 component (3):
- AT1G20220 (Alba DNA/RNA-binding protein)
- AT1G76010 (Alba DNA/RNA-binding protein)
- AT3G07030 (Alba DNA/RNA-binding protein)

RNA processing > ribonuclease activities > RNase P ribonuclease activities > RNA-dependent RNase P complex > RPP21 component (1):
AT5G41270
